Pathway: Galactose metabolism - Alistipes communis
KEGG pathway acou00052
Organism: Alistipes communis (Prokaryotes > Bacteria > Bacteroidota > Alistipes)
Derived from the reference map by orthology, which does not show that the pathway is active here.
Class: Metabolism > Carbohydrate metabolism

Galactose degradation, Leloir pathway, galactose => alpha-D-glucose-1P (module M00632, partly present)
1. D-Galactose <=> alpha-D-Galactose (R10619, EC 5.1.3.3). Catalysed by aldose 1-epimerase: galM (A5CBH24_14600), A5CBH24_23640, A5CBH24_24990.
2. alpha-D-Galactose => alpha-D-Galactose 1-phosphate. ATP + alpha-D-Galactose <=> ADP + alpha-D-Galactose 1-phosphate (R01092, EC 2.7.1.6). Catalysed by galactokinase: A5CBH24_14640.
3. alpha-D-Galactose 1-phosphate + UDP-glucose <=> UDP-alpha-D-galactose + D-Glucose 1-phosphate. Reaction R00955. No gene is listed for this step.
4. UDP-alpha-D-galactose <=> UDP-glucose. UDP-glucose <=> UDP-alpha-D-galactose (R00291, EC 5.1.3.2). Catalysed by UDP-glucose 4-epimerase: A5CBH24_14620.

Further reactions
D-Tagatose 6-phosphate <=> D-Tagatose 1,6-bisphosphate. D-Tagatose 6-phosphate + ATP <=> D-Tagatose 1,6-bisphosphate + ADP (R03236, EC 2.7.1.11). Catalysed by 6-phosphofructokinase 1: pfkA2 (A5CBH24_15880); ATP-dependent phosphofructokinase / diphosphate-dependent phosphofructokinase: pfp (A5CBH24_25880).
D-Tagatose 1,6-bisphosphate <=> Glycerone phosphate + D-Glyceraldehyde 3-phosphate (R01069, EC 4.1.2.40). Catalysed by tagatose 1,6-diphosphate aldolase GatY/KbaY: A5CBH24_16070; D-tagatose-1,6-bisphosphate aldolase subunit GatZ/KbaZ: A5CBH24_16080.
D-Tagatose 6-phosphate <=> D-Tagatose 1,6-bisphosphate. CTP + D-Tagatose 6-phosphate <=> CDP + D-Tagatose 1,6-bisphosphate (R03237, EC 2.7.1.11). Catalysed by 6-phosphofructokinase 1: pfkA2.
D-Tagatose 6-phosphate <=> D-Tagatose 1,6-bisphosphate. UTP + D-Tagatose 6-phosphate <=> UDP + D-Tagatose 1,6-bisphosphate (R03238, EC 2.7.1.11). Catalysed by 6-phosphofructokinase 1: pfkA2.
D-Tagatose 6-phosphate <=> D-Tagatose 1,6-bisphosphate. ITP + D-Tagatose 6-phosphate <=> IDP + D-Tagatose 1,6-bisphosphate (R03239, EC 2.7.1.11). Catalysed by 6-phosphofructokinase 1: pfkA2.
Lactose => alpha-D-Glucose + D-Galactose. Lactose + H2O <=> alpha-D-Glucose + D-Galactose (R01678, EC 3.2.1.23). Catalysed by beta-galactosidase: A5CBH24_04300, A5CBH24_05940, A5CBH24_06280, A5CBH24_11400, A5CBH24_13720, A5CBH24_19660, A5CBH24_25340.
alpha-D-Glucose <=> alpha-D-Glucose 6-phosphate. ATP + alpha-D-Glucose <=> ADP + alpha-D-Glucose 6-phosphate (R01786, EC 2.7.1.2). Catalysed by glucokinase: A5CBH24_20420, A5CBH24_11410, A5CBH24_22860.
Galactan => D-Galactose. Galactan + H2O <=> D-Galactose + Galactan (R01105, EC 3.2.1.23). Catalysed by beta-galactosidase: A5CBH24_04300, A5CBH24_05940, A5CBH24_06280, A5CBH24_11400, A5CBH24_13720, A5CBH24_19660, A5CBH24_25340.
alpha-D-Galactosyl-(1->3)-1D-myo-inositol <=> D-Galactose + myo-Inositol. alpha-D-Galactosyl-(1->3)-1D-myo-inositol + H2O <=> myo-Inositol + D-Galactose (R01194, EC 3.2.1.22). Catalysed by alpha-galactosidase: A5CBH24_02150, A5CBH24_13040.
Raffinose => Sucrose. Raffinose + H2O <=> D-Galactose + Sucrose (R01103, EC 3.2.1.22). Catalysed by alpha-galactosidase: A5CBH24_02150, A5CBH24_13040.
Sucrose => D-Glucose + D-Fructose. Sucrose + H2O <=> D-Fructose + D-Glucose (R00801, EC 3.2.1.20). Catalysed by alpha-glucosidase: A5CBH24_10300, A5CBH24_19360.
Melibiose => D-Galactose + D-Glucose. Melibiose + H2O <=> D-Galactose + D-Glucose (R01101, EC 3.2.1.22). Catalysed by alpha-galactosidase: A5CBH24_02150, A5CBH24_13040.
Stachyose => D-Galactose + Raffinose. Stachyose + H2O <=> Raffinose + D-Galactose (R03634, EC 3.2.1.22). Catalysed by alpha-galactosidase: A5CBH24_02150, A5CBH24_13040.
D-Gal alpha 1->6D-Gal alpha 1->6D-Glucose => Melibiose + D-Galactose. D-Gal alpha 1->6D-Gal alpha 1->6D-Glucose + H2O <=> D-Galactose + Melibiose (R05549, EC 3.2.1.22). Catalysed by alpha-galactosidase: A5CBH24_02150, A5CBH24_13040.
D-Glucose 1-phosphate <=> alpha-D-Glucose 6-phosphate (R00959, EC 5.4.2.2). Catalysed by phosphoglucomutase: A5CBH24_24780.
3-beta-D-Galactosyl-sn-glycerol <=> Glycerol + D-Galactose. 3-beta-D-Galactosyl-sn-glycerol + H2O <=> D-Galactose + Glycerol (R01104, EC 3.2.1.22). Catalysed by alpha-galactosidase: A5CBH24_02150, A5CBH24_13040.
Epimelibiose <=> D-Mannose + D-Galactose. Epimelibiose + H2O <=> D-Mannose + D-Galactose (R01329, EC 3.2.1.22). Catalysed by alpha-galactosidase: A5CBH24_02150, A5CBH24_13040.
Melibiitol <=> D-Sorbitol + D-Galactose. Melibiitol + H2O <=> D-Sorbitol + D-Galactose (R02926, EC 3.2.1.22). Catalysed by alpha-galactosidase: A5CBH24_02150, A5CBH24_13040.
